9597 (GEMsforTrophicLevels): Bile acid biosynthesis (part 2 of 2)
Organism: Pan paniscus
262 reactions and 93 genes.

reaction | equation | compartment | EC | gene rule | PMID
SCP2x: Peroxisomal Thiolase 2 | 7 3alpha,7alpha-dihydroxy-5beta-cholest-24-enoyl-CoA + 3 CO2 + 8 CoA + 2 H2O -> 8 propanoyl-CoA + 7 Chenodeoxyglycocholoyl Coenzyme A | peroxisome | 2.7.7.4 | SCP2 | 1703300
BAAT3x: Bile Acid Coenzyme A: Amino Acid N-Acyltransferase | glycine + Chenodeoxyglycocholoyl Coenzyme A -> CoA + glycochenodeoxycholate | peroxisome | 2.3.1.65 | BAAT | -
AMACR2p: Alpha-Methylacyl Coenzyme A Racemase (Reductase) | 25(R)DHCA-CoA + 0.5 O2 -> 3alpha,7alpha-dihydroxy-5beta-cholest-24-enoyl-CoA + H2O | peroxisome | 5.1.99.4 | ENSPPAG00000043217 | -
RE1836X: Propionyl Coenzyme A C2-Trimethyltridecanoyltransferase | 25(R)DHCA-CoA + CoA + O2 -> chenodeoxycholoyl-CoA + H2O + propanoyl-CoA | peroxisome | 2.3.1.154 | SCP2 | 10706581
HMR_1727 | AMP + chenodeoxycholoyl-CoA + PPi <-> ATP + chenodiol + CoA | endoplasmic reticulum | 6.2.1.7 | SLC27A5 or SLC27A2 | 10749848, 10884298, 15026425, 438652, 6173037
HMR_1735: Cholesterol 24-Hydroxylase | cholesterol + H+ + NADPH + O2 -> 24-hydroxycholesterol + H2O + NADP+ | cytosol | 1.14.13.98 | CYP46A1 | 14640697, 10377398
HMR_1737: 24-Hydroxycholesterol 7Alpha-Hydroxylase | 24-hydroxycholesterol + H+ + NADPH + O2 -> cholest-5-ene-3beta,7alpha,24(S)-triol + H2O + NADP+ | cytosol | 1.14.13.99 | CYP39A1 | 10748047
HMR_1738: Cholest-5-Ene-3Beta, 7Alpha-Diol 3Beta-Dehydrogenase | cholest-5-ene-3beta,7alpha,24(S)-triol + NAD+ -> 4-cholesten-7alpha,24(S)-diol-3-one + H+ + NADH | cytosol | 1.1.1.181 | HSD3B7 | 12679481, 11067870
HMR_1739: 7Alpha-Hydroxycholest-4-En-3-One 12Alpha-Hydroxylase | 4-cholesten-7alpha,24(S)-diol-3-one + H+ + NADPH + O2 -> 4-cholesten-7alpha,12alpha,24(S)-triol-3-one + H2O + NADP+ | cytosol | 1.14.13.95 | CYP8B1 | 10051404
HMR_1740: Delta4-3-Oxosteroid 5Beta-Reductase | 4-cholesten-7alpha,12alpha,24(S)-triol-3-one + H+ + NADPH -> 5beta-cholestan-7alpha,12alpha,24(S)-triol-3-one + NADP+ | cytosol | 1.3.1.3 | AKR1D1 | 7508385
HMR_1742: 3Alpha-Hydroxysteroid 3-Dehydrogenase (Si-Specific) | 5beta-cholestan-7alpha,12alpha,24(S)-triol-3-one + H+ + NADPH -> 5beta-cholestan-3alpha,7alpha,12alpha,24(S)-tetrol + NADP+ | cytosol | 1.1.1.50 | AKR1C4 | 11158055
HMR_1741: Delta4-3-Oxosteroid 5Beta-Reductase | 4-cholesten-7alpha,24(S)-diol-3-one + H+ + NADPH -> 5beta-cholestan-7alpha,24(S)-diol-3-one + NADP+ | cytosol | 1.3.1.3 | AKR1D1 | 7508385
HMR_1743: 3Alpha-Hydroxysteroid 3-Dehydrogenase (Si-Specific) | 5beta-cholestan-7alpha,24(S)-diol-3-one + H+ + NADPH -> 5beta-cholestan-3alpha,7alpha,24(S)-triol + NADP+ | cytosol | 1.1.1.50 | AKR1C4 | 11158055
HMR_1746: Cholestanetriol 26-Monooxygenase | 5beta-cholestan-3alpha,7alpha,12alpha,24(S)-tetrol + H+ + NADPH + O2 -> 5beta-cholestan-3alpha,7alpha,12alpha,24(S),27-pentol + H2O + NADP+ | mitochondria | 1.14.13.15 | CYP27A1 | 1708392, 2019602, 9660774
HMR_1748: Cholestanetriol 26-Monooxygenase | 5beta-cholestan-3alpha,7alpha,12alpha,24(S),27-pentol + H+ + NADPH + O2 -> 3alpha,7alpha,12alpha,24(S)-tetrahydroxy-5beta-cholestan-27-al + 2 H2O + NADP+ | mitochondria | 1.14.13.15 | CYP27A1 | 1708392, 9660774
HMR_1750: Cholestanetriol 26-Monooxygenase | 3alpha,7alpha,12alpha,24(S)-tetrahydroxy-5beta-cholestan-27-al + NADPH + O2 -> H2O + NADP+ + tetraHCA | mitochondria | 1.14.13.15 | CYP27A1 | 1708392, 9660774
HMR_1747: Cholestanetriol 26-Monooxygenase | 5beta-cholestan-3alpha,7alpha,24(S)-triol + H+ + NADPH + O2 -> 5beta-cholestan-3alpha,7alpha,24(S),27-tetrol + H2O + NADP+ | mitochondria | 1.14.13.15 | CYP27A1 | 1708392, 2019602, 9660774
HMR_1749: Cholestanetriol 26-Monooxygenase | 5beta-cholestan-3alpha,7alpha,24(S),27-tetrol + H+ + NADPH + O2 -> 3alpha,7alpha,24(S)-trihydroxy-5beta-cholestan-27-al + 2 H2O + NADP+ | mitochondria | 1.14.13.15 | CYP27A1 | 1708392, 9660774
HMR_1751: Cholestanetriol 26-Monooxygenase | 3alpha,7alpha,24(S)-trihydroxy-5beta-cholestan-27-al + NADPH + O2 -> 3,7,24THCA + H2O + NADP+ | mitochondria | 1.14.13.15 | CYP27A1 | 1708392, 9660774
HMR_1754: Cholate Coenzyme A Ligase | ATP + CoA + tetraHCA -> 25(R)TetraHCA-CoA + AMP + PPi | cytosol | 6.2.1.7 | SLC27A5 or SLC27A2 | 10479480, 10749848, 11980911
HMR_1756: Cholate Coenzyme A Ligase | 3,7,24THCA + ATP + CoA -> 3,7,24THCA-CoA + AMP + PPi | cytosol | 6.2.1.7 | SLC27A5 or SLC27A2 | 10479480, 10749848, 11980911
HMR_1760: Alpha-Methylacyl Coenzyme A Racemase | 25(R)TetraHCA-CoA -> (24R,25R)3alpha,7alpha,12alpha,24-tetrahydroxy-5beta-cholestanoyl-CoA | peroxisome | 5.1.99.4 | ENSPPAG00000043217 | 7649182, 11060344, 10655068
HMR_1761: Alpha-Methylacyl Coenzyme A Racemase | 3,7,24THCA-CoA -> (24R,25R)3alpha,7alpha,24-trihydroxy-5beta-cholestanoyl-CoA | peroxisome | 5.1.99.4 | ENSPPAG00000043217 | 7649182, 11060344, 10655068
HMR_1762: Cholestanetriol 26-Monooxygenase | cholesterol + H+ + NADPH + O2 -> 27-hydroxycholesterol + H2O + NADP+ | mitochondria | 1.14.13.15 | CYP27A1 | 1708392
HMR_1765: 25/26-Hydroxycholesterol 7Alpha-Hydroxylase | 27-hydroxycholesterol + H+ + NADPH + O2 -> cholest-5-ene-3beta,7alpha,27-triol + H2O + NADP+ | cytosol | 1.14.13.100 | CYP7B1 | 10588945
HMR_1766: Cholest-5-Ene-3Beta, 7Alpha-Diol 3Beta-Dehydrogenase | cholest-5-ene-3beta,7alpha,27-triol + NAD+ -> 4-cholesten-7alpha,27-diol-3-one + H+ + NADH | cytosol | 1.1.1.181 | HSD3B7 | 12679481, 11067870
HMR_1767: 7Alpha-Hydroxycholest-4-En-3-One 12Alpha-Hydroxylase | 4-cholesten-7alpha,27-diol-3-one + H+ + NADPH + O2 -> 4-cholesten-7alpha,12alpha,27-triol-3-one + H2O + NADP+ | cytosol | 1.14.13.95 | CYP8B1 | 10051404
HMR_1768: Delta4-3-Oxosteroid 5Beta-Reductase | 4-cholesten-7alpha,12alpha,27-triol-3-one + H+ + NADPH -> 5beta-cholestan-7alpha,12alpha,27-triol-3-one + NADP+ | cytosol | 1.3.1.3 | AKR1D1 | 7508385
HMR_1770: 3Alpha-Hydroxysteroid 3-Dehydrogenase (Si-Specific) | 5beta-cholestan-7alpha,12alpha,27-triol-3-one + H+ + NADPH -> 5beta-cholestane-3alpha,7alpha,12alpha,26-tetrol + NADP+ | cytosol | 1.1.1.50 | AKR1C4 | 11158055
HMR_1769: Delta4-3-Oxosteroid 5Beta-Reductase | 4-cholesten-7alpha,27-diol-3-one + H+ + NADPH -> 5beta-cholestan-7alpha,27-diol-3-one + NADP+ | cytosol | 1.3.1.3 | AKR1D1 | 7508385
HMR_1771: 3Alpha-Hydroxysteroid 3-Dehydrogenase (Si-Specific) | 5beta-cholestan-7alpha,27-diol-3-one + H+ + NADPH -> 5beta-cholestane-3alpha,7alpha,26-triol + NADP+ | cytosol | 1.1.1.50 | AKR1C4 | 11158055
HMR_1684 | 3alpha,7alpha-dihydroxy-5beta-cholestan-26-al + H+ + NADH <-> 5beta-cholestane-3alpha,7alpha,26-triol + NAD+ | cytosol | 1.1.1.1 | LOC100971436 or ADH7 or ADH5 or ADH6 or ENSPPAG00000037337 or ADH4 or ADHFE1 | 5487878, 6338006, 6379302
RE2632C: RE2632 | cholest-5-ene-3beta,7alpha,27-triol + H+ + 2 NADPH + 2 O2 -> 3 H2O + 2 NADP+ + 3beta,7alpha-dihydroxy-5-cholestenoate | cytosol | 2.1.1.13 | - | 9660774
RE1829C: RE1829 | NADP+ + 3beta,7alpha-dihydroxy-5-cholestenoate <-> H+ + NADPH + 7alpha-hydroxy-3-oxo-4-cholestenoic acid | cytosol | - | - | 9660774
HMR_1776 | cholesterol + H+ + NADPH + O2 -> 25-hydroxycholesterol + H2O + NADP+ | endoplasmic reticulum | 1.14.99.38 | CH25H | 9852097
HMR_1777 | 25-hydroxycholesterol + H+ + NADPH + O2 -> cholest-5-ene-3beta,7alpha,25-triol + H2O + NADP+ | endoplasmic reticulum | 1.14.13.100 | CYP7B1 | 10588945
HMR_1778 | 7alpha,25-dihydroxy-4-cholesten-3-one + H+ + NADH <-> cholest-5-ene-3beta,7alpha,25-triol + NAD+ | endoplasmic reticulum | - | HSD3B7 | -
HMR_1781: Cholesterol 25-Hydroxylase | cholesterol + H+ + NADPH + O2 -> 20-hydroxycholesterol + H2O + NADP+ | endoplasmic reticulum | 1.14.99.38 | CH25H | 9852097
HMR_1783: 3Beta-Hydroxy-Delta5-Steroid Dehydrogenase | 20-hydroxycholesterol + NAD+ -> 7alpha-hydroxycholest-4-en-3-one + H+ + NADH | endoplasmic reticulum | 1.1.1.145, 5.3.3.1 | LOC100983009 or HSD3B2 | 11067870, 11454857, 10599696, 1401999
HMR_1784 | cholesterol + H+ + NADPH + O2 -> 26-hydroxycholesterol + H2O + NADP+ | mitochondria | 1.14.99.38 | CH25H | 9852097
HMR_1790 | 26-hydroxycholesterol + NADP+ <-> 3beta-hydroxy-5-cholestenal + H+ + NADPH | mitochondria | 1.14.13.15 | CYP27A1 | 9660774
HMR_1792 | 3beta-hydroxy-5-cholestenal + H2O + NADP+ <-> 3beta-hydroxy-5-cholestene-27-oate + 2 H+ + NADPH | mitochondria | 1.14.13.15 | CYP27A1 | 9660774
HMR_1794 | 3beta-hydroxy-5-cholestene-27-oate + H+ + NADPH + O2 -> 3beta,7alpha-dihydroxy-5-cholestenoate + H2O + NADP+ | mitochondria | 1.14.13.15 | CYP27A1 | 9660774
HMR_1796 | 3beta,7alpha-dihydroxy-5-cholestenoate + NADP+ -> 7alpha-hydroxy-3-oxo-4-cholestenoic acid + H+ + NADPH | mitochondria | 1.14.13.15 | CYP27A1 | 9660774
HMR_1798 | 26-hydroxycholesterol + H+ + NADPH + O2 -> cholest-5-ene-3beta,7alpha,27-triol + H2O + NADP+ | mitochondria | 1.14.13.- | CYP2E1 or CYP27A1 | 11181760, 11067870, 11454857
HMR_1800 | cholest-5-ene-3beta,7alpha,27-triol + H+ + 2 NADPH + 2 O2 -> 3beta,7alpha-dihydroxy-5-cholestenoate + 3 H2O + 2 NADP+ | mitochondria | 1.14.13.15 | CYP27A1 | 9660774
RE2814M: RE2814 | 26-hydroxycholesterol + NAD+ <-> H+ + NADH + 7alpha-hydroxycholest-4-en-3-one | mitochondria | 3.5.1.14 | - | -
RE1796M: Steroid Delta-Isomerase | NAD+ + 20-hydroxycholesterol <-> H+ + NADH + 7alpha-hydroxycholest-4-en-3-one | mitochondria | 5.3.3.1 | LOC100983009 or HSD3B2 | 10599696, 11067870, 11454857, 1401999
RE1810M: 3Alpha-Hydroxysteroid 3-Dehydrogenase (Si-Specific) | 5beta-cholestane-3alpha,7alpha-diol + 2 NADP+ <-> 2 H+ + 2 NADPH + 7alpha-hydroxycholest-4-en-3-one | mitochondria | 1.1.1.50 | - | 11454857
HMR_1785: Cholesterol 25-Hydroxylase | cholesterol + H+ + NADPH + O2 -> 26-hydroxycholesterol + H2O + NADP+ | endoplasmic reticulum | 1.14.99.38 | CH25H | 9852097
HMR_1787 | 26-hydroxycholesterol + NAD+ -> 7alpha-hydroxycholest-4-en-3-one + H+ + NADH | endoplasmic reticulum | - | - | -
P4507B12r: Oxysterol 7Alpha-Hydroxylase | 26-hydroxycholesterol + H+ + NADPH + O2 -> H2O + NADP+ + cholest-5-ene-3beta,7alpha,27-triol | endoplasmic reticulum | 1.14.13.17 | CYP7B1 | -
HMR_1786: Cholesterol 25-Hydroxylase | cholesterol + H+ + NADPH + O2 -> 26-hydroxycholesterol + H2O + NADP+ | cytosol | 1.14.99.38 | CH25H | 9852097
HMR_1797 | 26-hydroxycholesterol + H+ + NADPH + O2 -> cholest-5-ene-3beta,7alpha,27-triol + H2O + NADP+ | cytosol | 1.14.13.- | CYP2E1 or CYP27A1 | 11181760, 11067870, 11454857
RE1827C: RE1827 | 26-hydroxycholesterol + NADP+ <-> H+ + NADPH + 3beta-hydroxy-5-cholestenal | cytosol | 5.3.3.1 | - | 9660774
RE1830C: RE1830 | H2O + NADP+ + 3beta-hydroxy-5-cholestenal <-> 2 H+ + NADPH + 3beta-hydroxy-5-cholestene-27-oate | cytosol | 1.14.13.67 | - | 9660774
RE1828C: RE1828 | H+ + NADPH + O2 + 3beta-hydroxy-5-cholestene-27-oate -> H2O + NADP+ + 3beta,7alpha-dihydroxy-5-cholestenoate | cytosol | - | - | 9660774
HMR_1810 | 5beta-cholestan-3alpha,7alpha,12alpha-triol + H+ + NADPH + O2 -> 5beta-cholestane-3alpha,7alpha,12alpha,25-tetrol + H2O + NADP+ | endoplasmic reticulum | 1.14.13.67 | CYP3A4 | 11454857, 9931427, 10706592
HMR_1811 | 5beta-cholestane-3alpha,7alpha,12alpha,25-tetrol + H+ + NADPH + O2 -> 5beta-cholestane-3alpha,7alpha,12alpha,24s,25-pentol + H2O + NADP+ | endoplasmic reticulum | 1.14.13.15 | CYP27A1 | 11454857
HMR_1813 | 3alpha,7alpha,12alpha,25-tetrahydroxy-5beta-cholestane-24-one + H+ + NADPH <-> 5beta-cholestane-3alpha,7alpha,12alpha,24s,25-pentol + NADP+ | endoplasmic reticulum | 1.1.1.- | SDR9C7 or HSD17B11 or HSD11B1L or RDH13 or AKR1B15 or SDR42E2 or HSD3B7 or ADH5 or MDH1B or AKR1B10 or HSD17B8 or AKR1C4 or HTATIP2 or SDR16C5 or LOC100986729 or CTBP1 or SDR42E1 or ENSPPAG00000033270 or HSD11B2 or CBR4 or WWOX or HSD17B14 or BDH2 or LOC100976049 or RDH10 or RDH12 | 9931427, 10706592
HMR_1815 | 5beta-cholestane-3alpha,7alpha,12alpha,25-tetrol + H+ + NADPH + O2 -> 5beta-cholestane-3alpha,7alpha,12alpha,23,25-pentol + H2O + NADP+ | endoplasmic reticulum | 1.14.13.67 | CYP3A4 | 10706592, 11454857, 9931427
HMR_1817 | 5beta-cholestane-3alpha,7alpha,12alpha,25-tetrol + H+ + NADPH + O2 -> 5beta-cholestane-3alpha,7alpha,12alpha,24r,25-pentol + H2O + NADP+ | endoplasmic reticulum | 1.14.13.67 | CYP3A4 | 11454857, 9931427, 10706592
HMR_1819 | 5beta-cholestane-3alpha,7alpha,12alpha,25-tetrol + H+ + NADPH + O2 -> 5beta-cholestane-3alpha,7alpha,12alpha,25,27-pentol + H2O + NADP+ | endoplasmic reticulum | 1.14.13.67 | CYP3A4 | 11454857, 9931427, 10706592
HMR_1831 | cholate + H2O + NADP+ -> 3alpha,12alpha-dihydroxy-5beta-cholanate + H+ + NADPH + O2 | endoplasmic reticulum | 1.14.13.17 | CYP7A1 | 12393855, 11344576
HMR_1833 | 3alpha,12alpha-dihydroxy-5beta-cholanate + ATP + CoA <-> AMP + deoxycholoyl-CoA + PPi | endoplasmic reticulum | 6.2.1.7 | SLC27A5 or SLC27A2 | 6639941
DCA24GSr: UDP-Glucuronosyltransferase (UGT) ER (deoxycholic acid) | 3alpha,12alpha-dihydroxy-5beta-cholanate + UDP-glucuronate -> UDP + Deoxycholic acid-24glucuronide, CDA-24G | endoplasmic reticulum | 2.4.1.17 | ENSPPAG00000037683 or LOC100973813 | 23756265, 21995321
DCA3GSr: UDP-Glucuronosyltransferase (UGT) ER (deoxycholic acid) | 3alpha,12alpha-dihydroxy-5beta-cholanate + UDP-glucuronate -> UDP + Deoxycholic acid-3glucuronide, CDA-3G | endoplasmic reticulum | 2.4.1.17 | ENSPPAG00000037683 or LOC100973813 | 23756265, 21995321
HMR_1837 | CoA + H+ + taurodeoxycholate <-> deoxycholoyl-CoA + taurine | peroxisome | 2.3.1.65 | BAAT | 11980911, 10884298
HMR_1842 | AMP + H+ + PPi + taurolithocholate <-> ATP + lithocholate + taurine | peroxisome | 6.2.1.-, 2.3.1.65 | BAAT | 11980911
HMR_1845 | AMP + glycolithocholate + H+ + PPi <-> ATP + glycine + lithocholate | peroxisome | 6.2.1.-, 2.3.1.65 | BAAT | 11980911
HMR_1840 | H+ + lithocholate + NADPH + O2 -> 3alpha,12alpha-dihydroxy-5beta-cholanate + H2O + NADP+ | endoplasmic reticulum | 1.14.13.95 | CYP8B1 | 11980911
HMR_1846 | glycolithocholate + PAPS -> H+ + PAP + sulfoglycolithocholate | cytosol | 2.8.2.14 | SULT2A1 | -
HMR_3908 | cysteine + O2 -> 3-sulfinoalanine + 2 H+ | cytosol | 1.13.11.20 | CDO1 | 7524679
HMR_3910 | 3-sulfinoalanine + 2 H+ -> CO2 + hypotaurine | cytosol | 4.1.1.15, 4.1.1.29 | GAD2 or GAD1 or CSAD | 1516767, 6128735, 6956856
HMR_8063 | 2 3-sulfinoalanine + 2 H+ + O2 -> 2 L-cysteate | cytosol | - | - | -
HMR_8065 | H+ + L-cysteate -> CO2 + taurine | cytosol | 4.1.1.15, 4.1.1.29 | GAD2 or GAD1 or CSAD | -
HMR_8064 | 2 3-sulfinoalanine + 2 H+ + O2 -> 2 L-cysteate | mitochondria | - | - | -
P45046A1r: Cytochrome P450, Family 46, Subfamily A, Polypeptide 1 | cholesterol + H+ + NADPH + O2 -> H2O + NADP+ + 24-hydroxycholesterol | endoplasmic reticulum | 1.14.13.98 | CYP46A1 | -
P45039A1r: Oxysterol 7-Alpha-Hydroxylase | H+ + NADPH + O2 + 24-hydroxycholesterol -> H2O + NADP+ + cholest-5-ene-3beta,7alpha,24(S)-triol | endoplasmic reticulum | 1.14.13.15 | CYP39A1 | -
RE1796C: Steroid Delta-Isomerase | NAD+ + 7alpha-hydroxycholesterol <-> 7alpha-hydroxycholest-4-en-3-one + H+ + NADH | cytosol | 5.3.3.1 | - | 10599696, 11067870, 11454857, 1401999
HMR_1673 | 7alpha-hydroxycholest-4-en-3-one + H+ + NADPH -> 7alpha-hydroxy-5beta-cholestan-3-one + NADP+ | cytosol | 1.3.1.3, 1.3.99.6 | AKR1D1 | 7508385
HMR_1676 | 7alpha-hydroxy-5beta-cholestan-3-one + H+ + NADPH -> 5beta-cholestane-3alpha,7alpha-diol + NADP+ | cytosol | 1.1.1.213, 1.1.1.50 | AKR1C3 or AKR1C4 or LOC100986729 or LOC103783188 | 1554355, 1591235, 3459552
HMR_1681: Cholestanetriol 26-Monooxygenase | 5beta-cholestane-3alpha,7alpha-diol + H+ + NADPH + O2 -> 5beta-cholestane-3alpha,7alpha,26-triol + H2O + NADP+ | cytosol | 1.14.13.15 | CYP27A1 | 1708392, 2019602, 9660774
RE1826C: RE1826 | 5beta-cholestane-3alpha,7alpha-diol + H+ + NADPH + O2 -> H2O + NADP+ + 5beta-cholestane-3alpha,7alpha,27-triol | cytosol | 1.1.1.1 | - | 11454857
RE1804C: RE1804 | NAD+ + 5beta-cholestane-3alpha,7alpha,27-triol <-> 3alpha,7alpha-dihydroxy-5beta-cholestan-26-al + H+ + NADH | cytosol | 1.5.3.11 | - | 9660774
HMR_1692 | 3alpha,7alpha-dihydroxy-5beta-cholestan-26-al + H2O + NAD+ <-> 3alpha,7alpha-dihydroxy-5beta-cholestanate + 2 H+ + NADH | cytosol | 1.2.1.3 | ALDH1B1 or ALDH2 or ALDH3A2 or ALDH9A1 | 11182138, 8155713, 9538213
HMR_1697 | 3alpha,7alpha-dihydroxy-5beta-cholestanate + ATP + CoA -> 25(R)DHCA-CoA + AMP + PPi | cytosol | 6.2.1.28, 6.2.1.7 | SLC27A5 or SLC27A2 | 10479480, 10749848, 11980911
RE1836C: Propionyl Coenzyme A C2-Trimethyltridecanoyltransferase | 25(R)DHCA-CoA + CoA + O2 -> chenodeoxycholoyl-CoA + H2O + propanoyl-CoA | cytosol | 2.3.1.154 | - | 10706581
HMR_1718 | chenodeoxycholoyl-CoA + H2O -> chenodiol + CoA + H+ | cytosol | 3.1.2.2 | ACOT7 or ACOT2 or ENSPPAG00000012443 or BAAT or ACOT4 | 11673457, 11454857, 10944470, 10817395
HMR_1726 | AMP + chenodeoxycholoyl-CoA + PPi <-> ATP + chenodiol + CoA | cytosol | 6.2.1.7 | SLC27A5 or SLC27A2 | 10749848, 10884298, 15026425, 438652, 6173037
HMR_1729 | chenodiol + PAPS -> H+ + PAP + sulfochenodeoxycholate | cytosol | 2.8.2.14 | SULT2A1 | -
HMR_1730 | H2O + sulfochenodeoxycholate -> chenodiol + H+ + sulfate | cytosol | 3.1.6.2 | STS | 1606923, 10049998
RE1807C: RE1807 | 3alpha,7alpha-dihydroxy-5beta-cholestan-26-al + H2O + NADP+ <-> 3alpha,7alpha-dihydroxy-5beta-cholestanate + 2 H+ + NADPH | cytosol | 5.3.3.8 | - | 9660774
HMR_1678 | 7alpha-hydroxy-5beta-cholestan-3-one + H+ + NADH -> 5beta-cholestane-3alpha,7alpha-diol + NAD+ | cytosol | 1.1.1.50 | AKR1C4 | 1554355, 1591235, 3459552
RE2633C: RE2633 | NADP+ + 5beta-cholestane-3alpha,7alpha,12alpha,24s,25-pentol <-> H+ + NADPH + 3alpha,7alpha,12alpha,25-tetrahydroxy-5beta-cholestane-24-one | cytosol | 1.11.1.7 | - | 10706592, 9931427
RE3346R: Aldehyde Dehydrogenase (NAD+) | 3alpha,7alpha,12alpha-trihydroxy-5beta-cholestanate + 2 H+ + NADH <-> H2O + NAD+ + 3alpha,7alpha,12alpha-trihydroxy-5beta-cholestan-27-al | endoplasmic reticulum | 1.2.1.3 | ALDH3A2 or ALDH3A1 | 1591235
7KLITCHOLc: Formation of 7-Ketolithocholate | H+ + NADPH + O2 + Chenodeoxycholate -> 2 H2O + NADP+ + 7-Ketolithocholate | cytosol | - | - | 11344576, 6631218
HC02194c: Formation of Ursodeoxycholate | H+ + NADPH + 7-Ketolithocholate -> NADP+ + ursodeoxycholate | cytosol | - | - | 11344576, 6631218
URSCHOLCOAc: Formation of Ursodeoxycholyl Coa | ATP + CoA + ursodeoxycholate -> AMP + PPi + Ursodeoxycholyl Coenzyme A | cytosol | - | - | 11344576, 6631218
UDCASULT: Ursodeoxycholic acid sulfotransferase | PAPS + ursodeoxycholate -> H+ + PAP + Ursodeoxycholic acid 3-sulfate | cytosol | 2.8.2.14 | SULT2A1 | 16949895, 19131563, 25210150
HMR_10128 | ATP + CoA + ursodeoxycholate -> AMP + PPi + ursodeoxycholoyl-CoA | cytosol | - | - | -
HMR_10129 | H2O + ursodeoxycholoyl-CoA -> CoA + H+ + ursodeoxycholate | cytosol | - | - | -
3DHCDCAS: 3-dehydro-chenodehydroxycholic acid formation | H+ + NADPH + O2 + Chenodeoxycholate -> 2 H2O + NADP+ + 3-Dehydrochenodeoxychollyc acid; 7oxo-3alpha-hydroxy-5beta-cholan-24-oic acid | cytosol | 1.14.13.97 | CYP3A4 | 15708356, 17263554
CA24GSr: UDP-Glucuronosyltransferase (UGT) (cholic acid) | cholate + UDP-glucuronate -> UDP + Cholic acid-24glucuronide, CA-24G | endoplasmic reticulum | 2.4.1.17 | LOC100973813 | 10529008, 8244999, 21995321, 23756265
CDCA24GSc: UDP-Glucuronosyltransferase (UGT) cytosolic (chenodeoxycholic acid) | UDP-glucuronate + Chenodeoxycholate -> UDP + Chenodeoxycholic acid-24glucuronide, CDCA-24G | cytosol | 2.4.1.17 | LOC100978938 or LOC100973813 or LOC100975751 | 17058234, 23756265, 25210150
CDCA24GSr: UDP-Glucuronosyltransferase (UGT) (chenodeoxycholic acid) | UDP-glucuronate + Chenodeoxycholate -> UDP + Chenodeoxycholic acid-24glucuronide, CDCA-24G | endoplasmic reticulum | 2.4.1.17 | LOC100978938 or LOC100973813 or LOC100975751 | 17058234, 23756265, 25210150
CDCA3GSc: UDP-Glucuronosyltransferase (UGT) cytosolic (chenodeoxycholic acid) | UDP-glucuronate + Chenodeoxycholate -> UDP + Chenodeoxycholic acid-3glucuronide, CDCA-3G | cytosol | 2.4.1.17 | LOC100978938 or ENSPPAG00000037683 or LOC100973813 | 17058234, 23756265, 25210150, 16749861, 10529008
CDCA3GSr: UDP-Glucuronosyltransferase (UGT) ER (chenodeoxycholic acid) | UDP-glucuronate + Chenodeoxycholate -> UDP + Chenodeoxycholic acid-3glucuronide, CDCA-3G | endoplasmic reticulum | 2.4.1.17 | LOC100978938 or ENSPPAG00000037683 or LOC100973813 | 17058234, 23756265, 25210150, 16749861, 10529008
CDCA6AH: Chenodeoxycholic acid 6alpha-hydroxylase | H+ + NADPH + O2 + Chenodeoxycholate -> H2O + NADP+ + Hyocholic acid; gamma-Muricholate | cytosol | 1.14.13.97 | CYP3A4 | 10216279, 17263554
HCA24GSc: UDP-Glucuronosyltransferase (UGT) cytosolic (hyocholic acid) | UDP-glucuronate + Hyocholic acid; gamma-Muricholate -> UDP + Hyocholic acid-24glucuronide, HCA-24G | cytosol | 2.4.1.17 | LOC100978938 or ENSPPAG00000037683 or LOC100973813 | 10529008, 8244999, 21995321, 23756265
HCA6GSc: UDP-Glucuronosyltransferase (UGT) cytosolic (hyocholic acid) | UDP-glucuronate + Hyocholic acid; gamma-Muricholate -> UDP + Hyocholic acid-6glucuronide, HCA-6G | cytosol | 2.4.1.17 | UGT2B4 or ENSPPAG00000037683 | 10529008, 8244999, 23756265
HCA24GSr: UDP-Glucuronosyltransferase (UGT) (hyocholic acid) | UDP-glucuronate + Hyocholic acid; gamma-Muricholate -> UDP + Hyocholic acid-24glucuronide, HCA-24G | endoplasmic reticulum | 2.4.1.17 | LOC100978938 or ENSPPAG00000037683 or LOC100973813 | 10529008, 8244999, 21995321, 23756265
HCA6GSr: UDP-Glucuronosyltransferase (UGT) ER (hyocholic acid) | UDP-glucuronate + Hyocholic acid; gamma-Muricholate -> UDP + Hyocholic acid-6glucuronide, HCA-6G | endoplasmic reticulum | 2.4.1.17 | UGT2B4 or ENSPPAG00000037683 | 10529008, 8244999, 23756265
HDCA24GSr: UDP-Glucuronosyltransferase (UGT) (hyodeoxycholic acid) | UDP-glucuronate + hyodeoxycholate -> H+ + UDP + Hyodeoxycholic acid-24glucuronide, HDCA-24G | endoplasmic reticulum | 2.4.1.17 | LOC100978938 or LOC100973813 or LOC100975751 | 10529008, 8244999, 21995321, 23756265
HDCA6GSr: UDP-Glucuronosyltransferase (UGT) ER (hyodeoxycholic acid) | UDP-glucuronate + hyodeoxycholate -> H+ + UDP + Hyodeoxycholic acid-6glucuronide, HDCA-6G | endoplasmic reticulum | 2.4.1.17 | UGT2B4 or LOC100978938 or ENSPPAG00000037683 or LOC100973813 | 10529008, 8244999, 23756265
LCA24GSr: UDP-Glucuronosyltransferase (UGT) ER (lithocholic acid) | lithocholate + UDP-glucuronate -> UDP + Lithocholic acid-24glucuronide, CDCA-24G | endoplasmic reticulum | 2.4.1.17 | LOC100978938 or ENSPPAG00000037683 or LOC100973813 or LOC100975751 | 17058234, 23756265, 25210150
LCA3GSr: UDP-Glucuronosyltransferase (UGT) ER (lithocholic acid) | lithocholate + UDP-glucuronate -> UDP + Lithocholic acid-3glucuronide, CDCA-3G | endoplasmic reticulum | 2.4.1.17 | LOC100978938 or ENSPPAG00000037683 or LOC100973813 | 17058234, 23756265, 25210150, 16749861, 10529008, 21995321
TDCASULT: Taurodeoxycholic acid sulfotransferase | PAPS + taurodeoxycholate -> H+ + PAP + Taurodeoxycholic acid 3-sulfate | cytosol | 2.8.2.14 | SULT2A1 | 16949895, 19131563, 25210150
HMR_10080 | ATP + CoA + alpha-muricholic acid -> AMP + PPi + alpha-muricholoyl-CoA | cytosol | - | - | 17404808, 19498215
HMR_10092 | H2O + alpha-muricholoyl-CoA -> CoA + H+ + alpha-muricholic acid | cytosol | - | - | 12810727, 6884990
HMR_10094 | ATP + CoA + beta-muricholic acid -> AMP + PPi + beta-muricholoyl-CoA | cytosol | 6.2.1.7 | - | 12810727, 6884990
HMR_10095 | H2O + beta-muricholoyl-CoA -> CoA + H+ + beta-muricholic acid | cytosol | - | - | 12810727, 6884990
HMR_10097 | ATP + CoA + omega-muricholic acid -> AMP + PPi + omega-muricholoyl-CoA | cytosol | 6.2.1.7 | - | 12810727, 6884990
HMR_10098 | H2O + omega-muricholoyl-CoA -> CoA + H+ + omega-muricholic acid | cytosol | - | - | 12810727, 6884990
HMR_10105 | ATP + CoA + hyocholic acid -> AMP + PPi + hyocholoyl-CoA | cytosol | 6.2.1.7 | - | 12810727, 6884990
HMR_10106 | H2O + hyocholoyl-CoA -> CoA + H+ + hyocholic acid | cytosol | - | - | 12810727, 6884990
HMR_10111 | ATP + CoA + dehydrocholic acid -> AMP + PPi + dehydrocholoyl-CoA | cytosol | 6.2.1.7 | - | 12810727, 6884990
HMR_10112 | H2O + dehydrocholoyl-CoA -> CoA + H+ + dehydrocholic acid | cytosol | - | - | 12810727, 6884990